Benzoate degradation in unclassified Clostridiales 6 (metagenomic species pangenome msp_0425)
Subsystem of Gut microbiome atlas model msp_0425, a genome-scale metabolic model of unclassified Clostridiales 6 (metagenomic species pangenome msp_0425). It holds 7 reactions.
The model file names no subsystems; reactions are grouped by the subsystem or pathway that their identifiers have in BiGG, VMH, KEGG or MetaCyc, so a group may be only a fragment of its pathway.

reaction | equation | compartment | EC | gene rule | PMID
rxn00962: 4-hydroxybenzoate,NADH:oxygen oxidoreductase (3-hydroxylating) | NADPH + O2 + H+ + 4-Hydroxybenzoate => H2O + NADP + Protocatechuate | cytosol | 1.14.13.2, 1.14.13.33 | - | -
rxn01192: Protocatechuate:oxygen 3,4-oxidoreductase (decyclizing) | O2 + Protocatechuate => 2 H+ + 3-Carboxy-cis,cis-muconate | cytosol | 1.13.11.3 | - | -
rxn02369: 2-Carboxy-2,5-dihydro-5-oxofuran-2-acetate lyase (decyclizing) | 4-Carboxymuconolactone <=> H+ + 3-Carboxy-cis,cis-muconate | cytosol | 5.5.1.2 | - | -
rxn01452: (S)-3-Hydroxybutanoyl-CoA:NADP+ oxidoreductase | NADPH + H+ + Acetoacetyl-CoA => NADP + (S)-3-Hydroxybutyryl-CoA | cytosol | 1.1.1.157 | - | -
rxn02483: 4-Carboxymuconolactone carboxy-lyase | H+ + 4-Carboxymuconolactone <=> CO2 + 3-oxoadipate-enol-lactone | cytosol | 4.1.1.44 | - | -
rxn02144: 4-Carboxymethylbut-3-en-4-olide enol-lactonohydrolase | H2O + 3-oxoadipate-enol-lactone => H+ + 3-Oxoadipate | cytosol | 3.1.1.24 | - | -
rxn02143: Succinyl-CoA:3-oxoadipate CoA-transferase | Succinyl-CoA + 3-Oxoadipate <=> Succinate + 3-Oxoadipyl-CoA | cytosol | 2.8.3.6 | - | -